KDO(2)-lipid A biosynthesis in Neoundibacterium piscinae

Class: Glycolipid biosynthesis. Proteins placed by automatic annotation (unreviewed entries).

Other members. Genes: acpP (EJG51_001275, A0A6M4A012)
